PPP1R3A: predicted functional interactions
Reactome functional interaction network. Organism: Homo sapiens.

- PPP1R3A has a predicted functional interaction (classifier score) with PPP1CA (0.98), PPP1CB (0.92), PPP1R2 (0.93), PPP1R3B (0.90), PPP1R3C (0.94), PPP1R3E (0.92), PYGM (0.89).